Organism: Pollutimonas bauzanensis. Proteins placed by automatic annotation (unreviewed entries).

Member: dTDP-4-dehydrorhamnose 3,5-epimerase (EC 5.1.3.13). Genes: SAMN04488135_11896 (A0A1M5ZTV3)
  dTDP-4-dehydro-6-deoxy-alpha-D-glucose = dTDP-4-dehydro-beta-L-rhamnose [RHEA:16969]
Member: dTDP-4-dehydrorhamnose reductase (EC 1.1.1.133). Genes: SAMN04488135_11897 (A0A1M5ZTQ7)
  dTDP-beta-L-rhamnose + NADP(+) = dTDP-4-dehydro-beta-L-rhamnose + NADPH + H(+) [RHEA:21796]

Pathway: dTDP-L-rhamnose biosynthesis (carbohydrate biosynthesis) in Pollutimonas bauzanensis.
